Organism: Solanum lycopersicum
Source: MapMan bin assignment (PLAZA 5.0)

Genes assigned to this bin (1):
- LOC101257641 (omega-hydroxypalmitate O-feruloyl transferase)

MapMan bin: Cell wall organisation > cutin and suberin > alkyl-hydrocinnamate biosynthesis > feruroyl-coenzyme A transferase
Identifier: 21.9.2.1
Parent bin: Cell wall organisation > cutin and suberin > alkyl-hydrocinnamate biosynthesis
